N-acetylneuraminate degradation in Spartinivicinus marinus

Class: Amino-sugar metabolism. Proteins placed by automatic annotation (unreviewed entries).

Sub-pathway: D-fructose 6-phosphate from N-acetylneuraminate
Step 5 of 5: glucosamine-6-phosphate deaminase (EC 3.5.99.6). Genes: nagB (H0A36_21800, A0A853IHQ2)
  alpha-D-glucosamine 6-phosphate + H2O = beta-D-fructose 6-phosphate + NH4(+) [RHEA:12172]
